ANO5
Organism: Homo sapiens

Predicted complexes listed under this subunit:
- ANO5, TMC4 [hu.MAP3]
- PTGIR, ANO5 [hu.MAP3]
- ANO5, MARCHF4 [hu.MAP3]
- ANO5, TMC4, DNAJC22 [hu.MAP3]
- PTGIR, ANO5, MARCHF4 [hu.MAP3]
- PTGIR, SLC6A8, ANO5 [hu.MAP2, hu.MAP3]
- PTGIR, SLC6A8, ANO5, MARCHF4 [hu.MAP3]
- OR10H2, ANO5, ADCK2, KCNMB3, MARCHF4 [hu.MAP3]
- ADGRL1, SLC34A2, SLC4A2, GP9, CUX1, SLC6A9, CD47, ST3GAL1, ITPRIPL2, TMEM63B, ANO5, SCD5, SLC30A7, ZDHHC12, PCNX3, PCDH10 [hu.MAP3]
- ADGRL1, SLC34A2, SLC4A2, GP9, SLC6A9, CD47, ST3GAL1, CUX1, ITPRIPL2, TMEM63B, ANO5, SCD5, SLC30A7, ZDHHC12, PCNX3, PCDH10 [hu.MAP3]